IMP biosynthesis via de novo pathway in Antarctobacter aquimaris

Class: Purine metabolism. Proteins placed by automatic annotation (unreviewed entries).

Sub-pathway: IMP from 5-formamido-1-(5-phospho-D-ribosyl)imidazole-4-carboxamide
Step 1 of 1: IMP cyclohydrolase (EC 3.5.4.10); phosphoribosylaminoimidazolecarboxamide formyltransferase (EC 2.1.2.3). Genes: purH (MAA8898_01527, A0A238K666)
  IMP + H2O = 5-formamido-1-(5-phospho-D-ribosyl)imidazole-4-carboxamide [RHEA:18445]
  (6R)-10-formyltetrahydrofolate + 5-amino-1-(5-phospho-beta-D-ribosyl)imidazole-4-carboxamide = 5-formamido-1-(5-phospho-D-ribosyl)imidazole-4-carboxamide + (6S)-5,6,7,8-tetrahydrofolate [RHEA:22192]

Sub-pathway: N(1)-(5-phospho-D-ribosyl)glycinamide from 5-phospho-alpha-D-ribose 1-diphosphate
Step 1 of 2: amidophosphoribosyltransferase (EC 2.4.2.14). Genes: purF (MAA8898_00764, A0A238K124)
  5-phospho-beta-D-ribosylamine + L-glutamate + diphosphate = 5-phospho-alpha-D-ribose 1-diphosphate + L-glutamine + H2O [RHEA:14905]
Step 2 of 2: phosphoribosylamine--glycine ligase (EC 6.3.4.13). Genes: purD (MAA8898_02776, A0A238KKI6)
  5-phospho-beta-D-ribosylamine + glycine + ATP = N(1)-(5-phospho-beta-D-ribosyl)glycinamide + ADP + phosphate + H(+) [RHEA:17453]

Sub-pathway: N(2)-formyl-N(1)-(5-phospho-D-ribosyl)glycinamide from N(1)-(5-phospho-D-ribosyl)glycinamide (10-formyl THF route)
Step 1 of 1: phosphoribosylglycinamide formyltransferase 1 (EC 2.1.2.2). Genes: purN (MAA8898_04853, A0A238L871)
  N(1)-(5-phospho-beta-D-ribosyl)glycinamide + (6R)-10-formyltetrahydrofolate = N(2)-formyl-N(1)-(5-phospho-beta-D-ribosyl)glycinamide + (6S)-5,6,7,8-tetrahydrofolate + H(+) [RHEA:15053]

Sub-pathway: 5-amino-1-(5-phospho-D-ribosyl)imidazole from N(2)-formyl-N(1)-(5-phospho-D-ribosyl)glycinamide
Step 1 of 2: phosphoribosylformylglycinamidine synthase (EC 6.3.5.3). Genes: purL (MAA8898_00732, A0A238JZF9), purS (MAA8898_05050, A0A238L776)
  N(2)-formyl-N(1)-(5-phospho-beta-D-ribosyl)glycinamide + L-glutamine + ATP + H2O = 2-formamido-N(1)-(5-O-phospho-beta-D-ribosyl)acetamidine + L-glutamate + ADP + phosphate + H(+) [RHEA:17129]
Step 1 of 2: phosphoribosylformylglycinamidine synthase (EC 6.3.5.3); glutaminase (EC 3.5.1.2). Genes: purQ (MAA8898_05051, A0A238L7N5)
  N(2)-formyl-N(1)-(5-phospho-beta-D-ribosyl)glycinamide + L-glutamine + ATP + H2O = 2-formamido-N(1)-(5-O-phospho-beta-D-ribosyl)acetamidine + L-glutamate + ADP + phosphate + H(+) [RHEA:17129]
  L-glutamine + H2O = L-glutamate + NH4(+) [RHEA:15889]
Step 2 of 2: phosphoribosylformylglycinamidine cyclo-ligase (EC 6.3.3.1). Genes: purM (MAA8898_04852, A0A238L6W8)
  2-formamido-N(1)-(5-O-phospho-beta-D-ribosyl)acetamidine + ATP = 5-amino-1-(5-phospho-beta-D-ribosyl)imidazole + ADP + phosphate + H(+) [RHEA:23032]

Sub-pathway: 5-amino-1-(5-phospho-D-ribosyl)imidazole-4-carboxylate from 5-amino-1-(5-phospho-D-ribosyl)imidazole (N5-CAIR route)
Step 1 of 2: 5-(carboxyamino)imidazole ribonucleotide synthase (EC 6.3.4.18). Genes: purK (MAA8898_01916, A0A238KAP1)
  5-amino-1-(5-phospho-beta-D-ribosyl)imidazole + hydrogencarbonate + ATP = 5-carboxyamino-1-(5-phospho-D-ribosyl)imidazole + ADP + phosphate + 2 H(+) [RHEA:19317]
Step 2 of 2: 5-(carboxyamino)imidazole ribonucleotide mutase (EC 5.4.99.18). Genes: purE (MAA8898_01917, A0A238K9U5)
  5-carboxyamino-1-(5-phospho-D-ribosyl)imidazole + H(+) = 5-amino-1-(5-phospho-D-ribosyl)imidazole-4-carboxylate [RHEA:13193]

Sub-pathway: 5-amino-1-(5-phospho-D-ribosyl)imidazole-4-carboxamide from 5-amino-1-(5-phospho-D-ribosyl)imidazole-4-carboxylate
Step 1 of 2: phosphoribosylaminoimidazolesuccinocarboxamide synthase (EC 6.3.2.6). Genes: purC (MAA8898_05047, A0A238L955)
  5-amino-1-(5-phospho-D-ribosyl)imidazole-4-carboxylate + L-aspartate + ATP = (2S)-2-[5-amino-1-(5-phospho-beta-D-ribosyl)imidazole-4-carboxamido]succinate + ADP + phosphate + 2 H(+) [RHEA:22628]
Step 2 of 2: adenylosuccinate lyase (EC 4.3.2.2). Genes: purB (MAA8898_05067, A0A238L6Z1)
  N(6)-(1,2-dicarboxyethyl)-AMP = fumarate + AMP [RHEA:16853]
  (2S)-2-[5-amino-1-(5-phospho-beta-D-ribosyl)imidazole-4-carboxamido]succinate = 5-amino-1-(5-phospho-beta-D-ribosyl)imidazole-4-carboxamide + fumarate [RHEA:23920]
